phenylpropanoid biosynthesis, initial reactions

Organism: Malus domestica
Source: MdomesticaCyc enzyme list, placed on PMN pathways by enzyme name (computationally predicted pathway/genome database)

Steps:
1. L-phenylalanine => trans-cinnamate + ammonium (EC 4.3.1.25, 4.3.1.24; PHENYLALANINE-AMMONIA-LYASE-RXN)
   enzyme: phenylalanine ammonia-lyase, encoded by MD01G1106900, MD03G1121400, MD03G1121500, MD04G1096200, MD07G1172700, MD12G1116700
2. H+ + trans-cinnamate + dioxygen + NADPH => H2O + NADP+ + 4-coumarate (EC 1.14.13.11; TRANS-CINNAMATE-4-MONOOXYGENASE-RXN)
   enzyme: cinnamate 4-hydroxylase, encoded by MD02G1193500, MD03G1050900, MD03G1051000, MD03G1051100, MD03G1051300, MD03G1051400, MD11G1052900, MD00G1221400

Genes (14): MD01G1106900, MD03G1121400, MD03G1121500, MD04G1096200, MD07G1172700, MD12G1116700, MD02G1193500, MD03G1050900, MD03G1051000, MD03G1051100, MD03G1051300, MD03G1051400, MD11G1052900, MD00G1221400

Identifier: PWY1F-467
Pathway class: Cinnamate Biosynthesis
Part of: superpathway of scopolin and esculin biosynthesis
Linked pathways: 4-coumarate -> free phenylpropanoid acid biosynthesis -> phenylpropanoid biosynthesis -> flavonoid biosynthesis
Evidence in the reference record: experimental
References: PMID 15276452, 9449848, 9235908

Summary (from the reference record of this pathway):
The enzyme catalyzing the reaction from phenylalanin to trans-cinnamate, i.e. phenylalanine ammonia-lyase (PAL) has been characterized in Arabidopsis thaliana [PMID 15276452]. The next step is catalyzed by a cytochrome P450 dependent monooxygenase, i.e. cinnamate-4-hydroxylase that has been found together with its corresponding reductase in Arabidopsis. Its molecular function has been confirmed as recombinant proteins in yeast [PMID 9449848] [PMID 9235908]. Coumarate is a branching compound that gives rise to a variety of secondary compounds such as flavonoids, stilbenes and lignin.
